Vesicle trafficking > exocytic trafficking > secretory vesicle trafficking
Petunia axillaris, MapMan bin assignment (PLAZA 5.0)

Identifier: 22.5.3
Parent bin: Vesicle trafficking > exocytic trafficking
Child terms with annotated genes: Vesicle trafficking > exocytic trafficking > secretory vesicle trafficking > membrane trafficking factor (GFS9) (1); Vesicle trafficking > exocytic trafficking > secretory vesicle trafficking > ECHIDNA-YIP trafficking complex (5)

Vesicle trafficking > exocytic trafficking > secretory vesicle trafficking > membrane trafficking factor (GFS9) (1):
Peaxi162Scf00231g00917

Vesicle trafficking > exocytic trafficking > secretory vesicle trafficking > ECHIDNA-YIP trafficking complex (5):
Peaxi162Scf00037g00230, Peaxi162Scf00231g00812, Peaxi162Scf00071g00032, Peaxi162Scf00413g00825, Peaxi162Scf00126g00120
